Organism: Vulpes vulpes. Proteins placed by automatic annotation (unreviewed entries).

Member: glycogen(starch) synthase (EC 2.4.1.11). Genes: GYS2 (A0A3Q7S656), GYS1 (A0A3Q7U8M8)
  [(1->4)-alpha-D-glucosyl](n) + UDP-alpha-D-glucose = [(1->4)-alpha-D-glucosyl](n+1) + UDP + H(+) [RHEA:18549]
Member: UTP--glucose-1-phosphate uridylyltransferase (EC 2.7.7.9). Genes: UGP2 (A0A3Q7RRP8)
  alpha-D-glucose 1-phosphate + UTP + H(+) = UDP-alpha-D-glucose + diphosphate [RHEA:19889]

Pathway: glycogen biosynthesis (glycan biosynthesis) in Vulpes vulpes.
